Histidine biosynthesis in SAR92 clade bacterium H455

Genome GCA_024802545.1 (Gammaproteobacteria); 9 of 11 orthologous groups present.

- PrsA, Phosphoribosylpyrophosphate synthetase (COG0462; EC 2.7.6.1): NYF23_12600 (UVW34838.1, 313 aa)
- HisG, ATP phosphoribosyltransferase (COG0040; EC 2.4.2.17): NYF23_02955 (UVW35581.1, 211 aa)
- HisI2, Phosphoribosyl-ATP pyrophosphohydrolase (COG0140; EC 3.6.1.31): NYF23_06560 (UVW36263.1, 114 aa)
- HisI1, Phosphoribosyl-AMP cyclohydrolase (COG0139; EC 3.5.4.19): NYF23_06565 (UVW36264.1, 126 aa)
- HisA, Phosphoribosylformimino-5-aminoimidazole carboxamide ribonucleotide (ProFAR) isomerase (COG0106; EC 5.3.1.16): NYF23_06825 (UVW33760.1, 252 aa)
- HisF, Imidazole glycerol-phosphate, synthase subunit (COG0107; EC 4.3.2.10): NYF23_02815 (UVW35553.1, 256 aa)
- HisH, Imidazole glycerol-phosphate synthase, glutamine amidotransferase subunit (COG0118; EC 4.3.2.10): NYF23_11830 (UVW34694.1, 216 aa)
- HisB2, Imidazole glycerol-phosphate dehydratase (COG0131; EC 4.2.1.19): NYF23_11835 (UVW34695.1, 197 aa)
- HisD, Histidinol dehydrogenase (COG0141; EC 1.1.1.23): NYF23_02960 (UVW35582.1, 437 aa)
Not found in this genome: HisB1/GmhB (COG0241), HIS2 (COG1387)
